Organism: Cardamine hirsuta
Source: MapMan bin assignment (PLAZA 5.0)

TAF module shared with SAGA/TFIId complexes (7):
CARHR004360, CARHR018030, CARHR044490, CARHR046040, CARHR084570, CARHR188340, CARHR239610

TFIId complex (20):
CARHR044950, CARHR180850, CARHR040350, CARHR094480, CARHR108490, CARHR158120, CARHR001960, CARHR032130, CARHR088100, CARHR076130, CARHR094460, CARHR027220, CARHR030720, CARHR242440, CARHR227110, CARHR197740, CARHR176430, CARHR067070, CARHR027230, CARHR045200

SAGA complex (24):
CARHR082450, CARHR148320, CARHR239320, CARHR237690, CARHR202510, CARHR280190, CARHR001960, CARHR094480, CARHR094460, CARHR109840, CARHR148830, CARHR164510, CARHR117510, CARHR222770, CARHR032130, CARHR244480, CARHR284860, CARHR105150, CARHR241980, CARHR261430, CARHR272410, CARHR104990, CARHR065290, CARHR108410

MEDIATOR complex (43):
CARHR252750 CARHR085400 CARHR210480 CARHR099790 CARHR258920 CARHR016270 CARHR016900 CARHR121150 CARHR113580 CARHR193440 CARHR040500 CARHR277330 CARHR218030 CARHR183330 CARHR030840 CARHR125830 CARHR208120 CARHR097270 CARHR078990 CARHR212640 CARHR200890 CARHR192650 CARHR044980 CARHR145470 CARHR248550
CARHR044670 CARHR075530 CARHR143510 CARHR252610 CARHR023690 CARHR192950 CARHR012080 CARHR277490 CARHR183320 CARHR210130 CARHR251030 CARHR153230 CARHR213680 CARHR162730 CARHR099510 CARHR083520 CARHR025920 CARHR025300

MapMan bin: RNA biosynthesis > RNA polymerase II-dependent transcription > transcription co-activation
Identifier: 15.3.4
Parent bin: RNA biosynthesis > RNA polymerase II-dependent transcription
Child terms with annotated genes: RNA biosynthesis > RNA polymerase II-dependent transcription > transcription co-activation > TAF module shared with SAGA/TFIId complexes (7); RNA biosynthesis > RNA polymerase II-dependent transcription > transcription co-activation > TFIId complex (20); RNA biosynthesis > RNA polymerase II-dependent transcription > transcription co-activation > SAGA complex (24); RNA biosynthesis > RNA polymerase II-dependent transcription > transcription co-activation > MEDIATOR complex (43)
